EMBL GEMs Desulfacinum infernum DSM 9756: Alternate Carbon Metabolism
Organism: Desulfacinum infernum DSM 9756
63 reactions and 59 genes.
The model file names no subsystems; reactions are grouped by the subsystem or pathway that their identifiers have in BiGG, VMH, KEGG or MetaCyc, so a group may be only a fragment of its pathway.

1. 2-dehydro-D-gluconate reductase (NADH) (2DGLCNRx)
   H+ + NADH + 2-Dehydro-D-gluconate => D-Gluconate + NAD+  (cytosol)
   Genes: WP_073039882.1

2. 5-dehydro-D-gluconate reductase (5DGLCNR), EC 1.1.1.69
   5-Dehydro-D-gluconate + H+ + NADPH <=> D-Gluconate + NADP+  (cytosol)
   Genes: WP_073038568.1

3. Gluconokinase (GNK), EC 2.7.1.12
   ATP + D-Gluconate => 6-Phospho-D-gluconate + ADP + H+  (cytosol)
   Genes: WP_084076315.1

4. 2-dehydro-D-gluconate reductase (NADPH) (2DGLCNRy), EC 1.1.1.215
   H+ + NADPH + 2-Dehydro-D-gluconate => D-Gluconate + NADP+  (cytosol)
   Genes: WP_073039882.1

5. Arabinose-5-phosphate isomerase (A5PISO), EC 5.3.1.13
   D-Ribulose 5-phosphate <=> D-Arabinose 5-phosphate  (cytosol)
   Genes: WP_073039130.1

6. Acetaldehyde:ferredoxin oxidoreductase (ACAFDOR)
   Acetaldehyde + H2O + Ferredoxin (oxidized form 4:2) => Acetate + 3 H+ + Ferredoxin (reduced form 4:2)  (cytosol)
   Genes: WP_073040992.1

7. Butyraldehyde:ferredoxin oxidoreductase (BUTAFDOR)
   Butanal + H2O + Ferredoxin (oxidized form 4:2) <=> Butyrate (n-C4:0) + 3 H+ + Ferredoxin (reduced form 4:2)  (cytosol)
   Genes: WP_073040992.1

8. Pyruvate synthase (POR3b)
   2-Oxobutanoate + CoA + Ferredoxin (oxidized form 4:2) <=> CO2 + H+ + Propanoyl-CoA + Ferredoxin (reduced form 4:2)  (cytosol)

9. 4-methyl-2-oxopentaoate dehydrogenase (ferredoxin) (VOR1b)
   4-Methyl-2-oxopentanoate + CoA + Ferredoxin (oxidized form 4:2) <=> CO2 + H+ + Isovaleryl-CoA + Ferredoxin (reduced form 4:2)  (cytosol)

10. 3-oxoacid CoA-transferase (Succinyl-CoA: 3-methylbutanoate) (OCOAT2r)
   Succinyl-CoA + 3-Methylbutanoic acid <=> Succinate + Isovaleryl-CoA  (cytosol)
   Genes: WP_073036285.1

11. Propanoyl-CoA: succinate CoA-transferase (PPCSCT), EC 2.8.3.1
   Propanoyl-CoA + Succinate => Propionate (n-C3:0) + Succinyl-CoA  (cytosol)
   Genes: WP_073036285.1

12. Acetate-CoA ligase (ADP-forming) (ACCOAL), EC 6.2.1.13
   ATP + CoA + Propionate (n-C3:0) => ADP + Phosphate + Propanoyl-CoA  (cytosol)
   Genes: WP_073041514.1

13. Phosphate acetyltransferase (PTA2), EC 2.3.1.8
   Phosphate + Propanoyl-CoA => CoA + Propanoyl phosphate  (cytosol)

14. Propionate kinase (PPAKr), EC 2.7.2.15
   ADP + Propanoyl phosphate <=> ATP + Propionate (n-C3:0)  (cytosol)
   Genes: WP_073041528.1

15. Methylmalonyl-CoA mutase (MMM2), EC 5.4.99.2
   Succinyl-CoA => (R)-Methylmalonyl-CoA  (cytosol)
   Genes: WP_073036072.1 and WP_073040474.1

16. Methylmalonyl-CoA epimerase (MME), EC 5.1.99.1
   (R)-Methylmalonyl-CoA <=> (S)-Methylmalonyl-CoA  (cytosol)
   Genes: WP_073036080.1 or WP_073038547.1

17. Methylmalonyl-CoA decarboxylase (MMCD), EC 4.1.1.9
   H+ + (S)-Methylmalonyl-CoA => CO2 + Propanoyl-CoA  (cytosol)

18. N-acetylmuramate 6-phosphate hydrolase (ACM6PH), EC 4.2.1.126
   N-acetylmuramate 6-phosphate + H2O => N-Acetyl-D-glucosamine 6-phosphate + D-Lactate  (cytosol)

19. Alcohol dehydrogenase (methanol) (ALCD1), EC 1.1.1.244
   Methanol + NAD+ <=> Formaldehyde + H+ + NADH  (cytosol)
   Genes: WP_073038944.1

20. Alcohol dehydrogenase (glycerol) (ALCD19), EC 1.1.1.72
   D-Glyceraldehyde + H+ + NADH <=> Glycerol + NAD+  (cytosol)
   Genes: WP_073038938.1

21. Glycerol kinase (GLYK), EC 2.7.1.30
   ATP + Glycerol => ADP + Glycerol 3-phosphate + H+  (cytosol)
   Genes: WP_073037044.1

22. Glycerol-3-phosphate dehydrogenase (NADP) (G3PD2), EC 1.1.1.94
   Glycerol 3-phosphate + NADP+ <=> Dihydroxyacetone phosphate + H+ + NADPH  (cytosol)
   Genes: WP_073038290.1

23. Alkaline phosphatase (ALKP), EC 3.1.3.2
   Dihydroxyacetone phosphate + H2O => Dihydroxyacetone + Phosphate  (cytosol)
   Genes: WP_073037874.1

24. Tagatose-bisphosphate aldolase (TGBPA), EC 4.1.2.40
   D-Tagatose 1,6-biphosphate <=> Dihydroxyacetone phosphate + Glyceraldehyde 3-phosphate  (cytosol)

25. Alcohol dehydrogenase (butanol) (ALCD4), EC 1.1.1, 1.1.1.-
   NAD+ + Butanol <=> Butanal + H+ + NADH  (cytosol)
   Genes: WP_073038938.1 or WP_073038944.1

26. Aldehyde dehydrogenase (phenylacetaldehyde, NAD) (ALDD19xr), EC 1.2.1.5
   H2O + NAD+ + Phenylacetaldehyde <=> 2 H+ + NADH + Phenylacetic acid  (cytosol)
   Genes: WP_084076132.1

27. Phenylacetate-CoA ligase (PACCOAL), EC 6.2.1.30
   ATP + CoA + Phenylacetic acid => AMP + Phenylacetyl-CoA + Diphosphate  (cytosol)
   Genes: WP_073036001.1 or WP_073040739.1 or WP_084076515.1

28. Aldehyde dehydrogenase (acetaldehyde, NAD) (ALDD2x), EC 1.2.1.5
   Acetaldehyde + H2O + NAD+ => Acetate + 2 H+ + NADH  (cytosol)
   Genes: WP_073039723.1 or WP_084076132.1

29. L-fucose isomerase (ARABDI), EC 5.3.1.3
   D Arabinose <=> D-Ribulose  (cytosol)
   Genes: WP_073037303.1

30. Arginine deiminase (ARGDr), EC 3.5.3.6
   L-Arginine + H2O => L-Citrulline + Ammonium  (cytosol)
   Genes: WP_084076240.1

31. 3,5-cyclic-nucleotide phosphodiesterase (CDGUNPD)
   H2O + Cyclic diguanosine monophosphate => H+ + 5-Phosphoguanylyl(3->5)guanosine  (cytosol)
   Genes: WP_073035957.1 or WP_073036124.1 or WP_073036980.1 or WP_073038380.1 or WP_073039783.1 or WP_073041657.1 or WP_084076054.1 or WP_084076403.1

32. Cytidine hydrolase (CYTDH), EC 3.2.2.8
   Cytidine + H2O => Cytosine + D-Ribose  (cytosol)

33. Ribokinase (RBK), EC 2.7.1.15
   ATP + D-Ribose => ADP + H+ + Alpha-D-Ribose 5-phosphate  (cytosol)
   Genes: WP_084076235.1

34. Formyl-CoA Transferase (FORCT), EC 2.8.3.16
   Formyl-CoA + Oxalate <=> Formate + Oxalyl-CoA  (cytosol)
   Genes: WP_073036805.1 or WP_073037622.1

35. Fructose-1-phosphate kinase (FRUK), EC 2.7.1.56
   ATP + D-Fructose 1-phosphate => ADP + D-Fructose 1,6-bisphosphate + H+  (cytosol)
   Genes: WP_073039722.1

36. Galactokinase (GALKr), EC 2.7.1.6
   ATP + D-Galactose <=> ADP + Alpha-D-Galactose 1-phosphate + H+  (cytosol)
   Genes: WP_073041748.1

37. UDPglucose--hexose-1-phosphate uridylyltransferase (UGLT), EC 2.7.7.12
   Alpha-D-Galactose 1-phosphate + UDPglucose <=> D-Glucose 1-phosphate + UDPgalactose  (cytosol)

38. Maltodextrin phosphorylase (maltopentaose) (MLTP1), EC 2.4.1.1
   Maltopentaose + Phosphate <=> D-Glucose 1-phosphate + Maltotetraose  (cytosol)

39. Maltodextrin phosphorylase (maltohexaose) (MLTP2), EC 2.4.1.1
   Maltohexaose + Phosphate <=> D-Glucose 1-phosphate + Maltopentaose  (cytosol)

40. Phosphoglucomutase (PGMT), EC 5.4.2.5
   D-Glucose 1-phosphate <=> D-Glucose 6-phosphate  (cytosol)
   Genes: WP_073037133.1

41. Amylomaltase (maltopentaose) (AMALT3), EC 2.4.1.25
   Maltose + Maltopentaose => D-Glucose + Maltohexaose  (cytosol)
   Genes: WP_073041513.1

42. Amylomaltase (maltohexaose) (AMALT4), EC 2.4.1.25
   Maltose + Maltohexaose => D-Glucose + Maltoheptaose  (cytosol)
   Genes: WP_073041513.1

43. Maltodextrin glucosidase (maltoheptaose) (MLTG5), EC 3.2.1.20
   H2O + Maltoheptaose => D-Glucose + Maltohexaose  (cytosol)

44. Amylomaltase (maltotetraose) (AMALT2), EC 2.4.1.25
   Maltose + Maltotetraose => D-Glucose + Maltopentaose  (cytosol)
   Genes: WP_073041513.1

45. Maltodextrin glucosidase (maltotetraose) (MLTG2)
   H2O + Maltotetraose => D-Glucose + Maltotriose  (cytosol)

46. Amylomaltase (maltotriose) (AMALT1), EC 2.4.1.25
   Maltose + Maltotriose => D-Glucose + Maltotetraose  (cytosol)
   Genes: WP_073041513.1

47. UDPglucose 4-epimerase (UDPG4E), EC 5.1.3.2
   UDPglucose <=> UDPgalactose  (cytosol)
   Genes: WP_073040341.1 or WP_073040460.1

48. Galactitol-1-phosphate dehydrogenase (GLTPD), EC 1.1.1.251, 1.1.1.
   Galactitol 1-phosphate + NAD+ <=> H+ + NADH + D-Tagatose 6-phosphate  (cytosol)
   Genes: WP_073036171.1

49. Phosphofructokinase (PFK_2), EC 2.7.1.56
   ATP + D-Tagatose 6-phosphate => ADP + H+ + D-Tagatose 1,6-biphosphate  (cytosol)
   Genes: WP_073039209.1 or WP_073040638.1

50. Hydroxypyruvate reductase (NADH) (HPYRRx), EC 1.1.1.81
   H+ + Hydroxypyruvate + NADH => (R)-Glycerate + NAD+  (cytosol)
   Genes: WP_073037960.1 or WP_073038589.1 or WP_073039882.1

51. Hydroxypyruvate reductase (NADPH) (HPYRRy), EC 1.1.1.81
   H+ + Hydroxypyruvate + NADPH => (R)-Glycerate + NADP+  (cytosol)
   Genes: WP_073039882.1

52. Acetyl-CoA:hexanoate-CoA transferase (HXCT), EC 2.8.3.8
   Acetyl-CoA + Hexanoate (n-C6:0) => Acetate + Hexanoyl-CoA (n-C6:0CoA)  (cytosol)

53. L-idonate 5-dehydrogenase (IDOND), EC 1.1.1.366
   5-Dehydro-D-gluconate + H+ + NADH <=> L-Idonate + NAD+  (cytosol)
   Genes: WP_073036171.1

54. L-indonate 5-dehydrogenase (NADP) (IDOND2), EC 1.1.1.264
   5-Dehydro-D-gluconate + H+ + NADPH => L-Idonate + NADP+  (cytosol)
   Genes: WP_073036171.1

55. Malate decarboxylating oxidoreductase (decarboxylating) (MALDDH), EC 1.1.1.83
   D-Malate + NAD+ => CO2 + NADH + Pyruvate  (cytosol)
   Genes: WP_073038275.1

56. 2-methylcitrate dehydratase (MCITD), EC 4.2.1.79
   2-Methylcitrate => Cis-2-Methylaconitate + H2O  (cytosol)
   Genes: WP_073041579.1

57. 2-methylisocitrate dehydratase (MICITDr), EC 4.2.1.99
   Cis-2-Methylaconitate + H2O <=> Methylisocitrate  (cytosol)
   Genes: WP_073036524.1

58. 2-Oxobutanoate formate lyase (OBTFL), EC 2.3.1.54
   2-Oxobutanoate + CoA => Formate + Propanoyl-CoA  (cytosol)
   Genes: WP_073041932.1 and WP_073041934.1

59. Phosphoglycolate phosphatase (PGLYCP), EC 3.1.3.18
   2-Phosphoglycolate + H2O => Glycolate + Phosphate  (cytosol)
   Genes: WP_073036402.1 or WP_073038620.1

60. Glycolate oxidase (GLYCTO3)
   Glycolate + Menaquinone 8 => Glyoxylate + Menaquinol 8  (cytosol)
   Genes: WP_073038366.1 and WP_073041097.1

61. Phosphomannomutase (PMANM), EC 5.4.2.8
   D-Mannose 1-phosphate <=> D-Mannose 6-phosphate  (cytosol)
   Genes: WP_073040517.1 or WP_073041746.1

62. Mannose-6-phosphate isomerase (MAN6PI), EC 5.3.1.8
   D-Mannose 6-phosphate <=> D-Fructose 6-phosphate  (cytosol)
   Genes: WP_073036094.1 or WP_073041746.1 or WP_084076373.1

63. Propanal:ferredoxin oxidoreductase (PPAAFDOR)
   H2O + Propanal + Ferredoxin (oxidized form 4:2) => 3 H+ + Propionate (n-C3:0) + Ferredoxin (reduced form 4:2)  (cytosol)
   Genes: WP_073040992.1

Genes: WP_073039882.1, WP_073038568.1, WP_073039130.1, WP_073040992.1, WP_073041514.1, WP_073038944.1, WP_073038938.1, WP_084076132.1, WP_073039723.1, WP_073037874.1, WP_073041513.1, WP_073037303.1, WP_084076240.1, WP_073035957.1, WP_073036124.1, WP_073036980.1, WP_073038380.1, WP_073039783.1, WP_073041657.1, WP_084076054.1, WP_084076403.1, WP_073036805.1, WP_073037622.1, WP_073039722.1, WP_073038290.1, WP_073041748.1, WP_073036171.1, WP_073038366.1, WP_073041097.1, WP_073037044.1, WP_084076315.1, WP_073037960.1, WP_073038589.1, WP_073038275.1, WP_073036094.1, WP_073041746.1, WP_084076373.1, WP_073041579.1, WP_073036524.1, WP_073036080.1, WP_073038547.1, WP_073036072.1, WP_073040474.1, WP_073041932.1, WP_073041934.1, WP_073036285.1, WP_073036001.1, WP_073040739.1, WP_084076515.1, WP_073039209.1, WP_073040638.1, WP_073036402.1, WP_073038620.1, WP_073037133.1, WP_073040517.1, WP_073041528.1, WP_084076235.1, WP_073040341.1, WP_073040460.1